Thiamine metabolism - Swingsia samuiensis
KEGG pathway ssam00730
Organism: Swingsia samuiensis (Prokaryotes > Bacteria > Alphaproteobacteria > Swingsia)
Derived from the reference map by orthology, which does not show that the pathway is active here.
Class: Metabolism > Metabolism of cofactors and vitamins

Thiamine biosynthesis, prokaryotes, AIR (+ DXP/glycine) => TMP/TPP (module M00895, partly present):
Step 1: Sulfur-carrier protein => Adenylyl-[sulfur-carrier protein]. Reaction R07459. No gene is listed for this step.
Step 2: Adenylyl-[sulfur-carrier protein] => Thiocarboxy-[sulfur-carrier protein]. Reaction R07461. No gene is listed for this step.
Step 3: New starting compound: Glycine => Iminoglycine. Glycine + Oxygen <=> Iminoglycine + Hydrogen peroxide (R07463, EC 1.4.3.19). Catalysed by glycine oxidase: thiO (E3D00_00050).
Step 4: 1-Deoxy-D-xylulose 5-phosphate + Iminoglycine + Thiocarboxy-[sulfur-carrier protein] => 2-[(2R,5Z)-2-Carboxy-4-methylthiazol-5(2H)-ylidene]ethyl phosphate. 1-Deoxy-D-xylulose 5-phosphate + Iminoglycine + Thiocarboxy-[sulfur-carrier protein] <=> 2-[(2R,5Z)-2-Carboxy-4-methylthiazol-5(2H)-ylidene]ethyl phosphate + Sulfur-carrier protein + 2 H2O (R10247, EC 2.8.1.10). Catalysed by thiazole synthase: E3D00_00060.
Step 5: 2-[(2R,5Z)-2-Carboxy-4-methylthiazol-5(2H)-ylidene]ethyl phosphate => 2-(2-Carboxy-4-methylthiazol-5-yl)ethyl phosphate. Reaction R09977. No gene is listed for this step.
Step 6: New starting compound: Aminoimidazole ribotide => 4-Amino-2-methyl-5-(phosphooxymethyl)pyrimidine. Aminoimidazole ribotide + S-Adenosyl-L-methionine <=> 4-Amino-2-methyl-5-(phosphooxymethyl)pyrimidine + 5'-Deoxyadenosine + L-Methionine + Formate + CO (R03472, EC 4.1.99.17). Catalysed by phosphomethylpyrimidine synthase: thiC (E3D00_06510).
Step 7: 4-Amino-2-methyl-5-(phosphooxymethyl)pyrimidine => 4-Amino-5-hydroxymethyl-2-methylpyrimidine diphosphate. ATP + 4-Amino-2-methyl-5-(phosphooxymethyl)pyrimidine <=> ADP + 4-Amino-5-hydroxymethyl-2-methylpyrimidine diphosphate (R04509, EC 2.7.4.7). Catalysed by hydroxymethylpyrimidine/phosphomethylpyrimidine kinase: thiD (E3D00_06775).
Step 8: 4-Amino-5-hydroxymethyl-2-methylpyrimidine diphosphate + 2-(2-Carboxy-4-methylthiazol-5-yl)ethyl phosphate => Thiamin monophosphate. 4-Amino-5-hydroxymethyl-2-methylpyrimidine diphosphate + 2-(2-Carboxy-4-methylthiazol-5-yl)ethyl phosphate <=> Thiamin monophosphate + Diphosphate + CO2 (R10712, EC 2.5.1.3). Catalysed by thiamine-phosphate pyrophosphorylase: E3D00_00065, E3D00_01305.
Step 9: Thiamin monophosphate => Thiamin diphosphate. ATP + Thiamin monophosphate <=> ADP + Thiamin diphosphate (R00617, EC 2.7.4.16). Catalysed by thiamine-monophosphate kinase: thiL (E3D00_10225).

Thiamine salvage pathway, HMP/HET => TMP (module M00899, partly present):
Step 1: 5-(2-Hydroxyethyl)-4-methylthiazole => 4-Methyl-5-(2-phosphooxyethyl)thiazole. Reaction R04448. No gene is listed for this step.
Step 2: New starting compound: 4-Amino-5-hydroxymethyl-2-methylpyrimidine => 4-Amino-2-methyl-5-(phosphooxymethyl)pyrimidine. ATP + 4-Amino-5-hydroxymethyl-2-methylpyrimidine <=> ADP + 4-Amino-2-methyl-5-(phosphooxymethyl)pyrimidine (R03471, EC 2.7.1.49). Catalysed by hydroxymethylpyrimidine/phosphomethylpyrimidine kinase: thiD.
Step 3: 4-Amino-2-methyl-5-(phosphooxymethyl)pyrimidine => 4-Amino-5-hydroxymethyl-2-methylpyrimidine diphosphate. Reaction R04509 (thiD), as in step 7 of module M00895.
Step 4: 4-Amino-5-hydroxymethyl-2-methylpyrimidine diphosphate + 4-Methyl-5-(2-phosphooxyethyl)thiazole => Thiamin monophosphate. 4-Amino-5-hydroxymethyl-2-methylpyrimidine diphosphate + 4-Methyl-5-(2-phosphooxyethyl)thiazole <=> Diphosphate + Thiamin monophosphate (R03223, EC 2.5.1.3). Catalysed by thiamine-phosphate pyrophosphorylase: E3D00_00065, E3D00_01305.

Further reactions:
* Thiamin diphosphate => Thiamin triphosphate. Thiamin diphosphate + ADP <=> Thiamin triphosphate + AMP (R11319, EC 2.7.4.3). Catalysed by adenylate kinase: E3D00_01900.
* D-Glyceraldehyde 3-phosphate + Pyruvate => 1-Deoxy-D-xylulose 5-phosphate. Pyruvate + D-Glyceraldehyde 3-phosphate <=> 1-Deoxy-D-xylulose 5-phosphate + CO2 (R05636, EC 2.2.1.7). Catalysed by 1-deoxy-D-xylulose-5-phosphate synthase: E3D00_01400.
* [Enzyme]-cysteine + L-Cysteine => [Enzyme]-S-sulfanylcysteine. [Enzyme]-cysteine + L-Cysteine <=> [Enzyme]-S-sulfanylcysteine + L-Alanine (R07460, EC 2.8.1.7). Catalysed by cysteine desulfurase: E3D00_05905, E3D00_05910.
